Organism: Digitaria exilis
Source: MapMan bin assignment (PLAZA 5.0)

Receptor protein (2):
Dexi9A01G0043820, Dexi9B01G0043030

Transducer (2):
Dexi4A01G0003860, Dexi4B01G0003970

Modulator (14):
Dexi1A01G0029710, Dexi1B01G0028570, Dexi3A01G0000230, Dexi3A01G0003580, Dexi3B01G0000200, Dexi3B01G0003600, Dexi6A01G0009360, Dexi6B01G0008090, Dexi7A01G0002270, Dexi7B01G0003210, Dexi8A01G0000190, Dexi8A01G0003480, Dexi8B01G0003090, DexiUA01G0014590

MapMan bin: Phytohormone action > strigolactone > perception and signal transduction
Identifier: 11.9.2
Parent bin: Phytohormone action > strigolactone
Child terms with annotated genes: Phytohormone action > strigolactone > perception and signal transduction > receptor protein (D14) (2); Phytohormone action > strigolactone > perception and signal transduction > signal transducer (MAX2) (2); Phytohormone action > strigolactone > perception and signal transduction > signal modulator (SMXL) (14)
